Phospholipid metabolism in Veillonella denticariosi JCM 15641

Class: Lipid metabolism. Proteins placed by automatic annotation (unreviewed entries).

Member: acyl phosphate:glycerol-3-phosphate acyltransferase (EC 2.3.1.275). Genes: plsY (VEHSUH05_06580, A0A2S7Z8C4)
  an acyl phosphate + sn-glycerol 3-phosphate = a 1-acyl-sn-glycero-3-phosphate + phosphate [RHEA:34075]
Member: phosphate acyltransferase (EC 2.3.1.274). Genes: plsX (VEHSUH05_05965, A0A2S7Z6P2)
  a fatty acyl-[ACP] + phosphate = an acyl phosphate + holo-[ACP] [RHEA:42292]
